# Chromatin organisation > nucleosome remodeling > INO80 chromatin remodeling complex

Organism: Vanilla planifolia
Source: MapMan bin assignment (PLAZA 5.0)

Chromatin organisation > nucleosome remodeling > INO80 chromatin remodeling complex > ATPase component Ino80 (1):
- HPP92_006700

Chromatin organisation > nucleosome remodeling > INO80 chromatin remodeling complex > component ARP5 (1):
HPP92_006625

Chromatin organisation > nucleosome remodeling > INO80 chromatin remodeling complex > component ARP8 (1):
HPP92_015174

Chromatin organisation > nucleosome remodeling > INO80 chromatin remodeling complex > component IES2 (2):
HPP92_015958, HPP92_015971

Identifier: 12.4.3
Parent bin: Chromatin organisation > nucleosome remodeling
Child terms with annotated genes: Chromatin organisation > nucleosome remodeling > INO80 chromatin remodeling complex > ATPase component Ino80 (1); Chromatin organisation > nucleosome remodeling > INO80 chromatin remodeling complex > component ARP5 (1); Chromatin organisation > nucleosome remodeling > INO80 chromatin remodeling complex > component ARP8 (1); Chromatin organisation > nucleosome remodeling > INO80 chromatin remodeling complex > component IES2 (2)
